L-leucine biosynthesis in Micrococcus cohnii

Class: Amino-acid biosynthesis. Proteins placed by automatic annotation (unreviewed entries).

Sub-pathway: L-leucine from 3-methyl-2-oxobutanoate
Step 1 of 4: 2-isopropylmalate synthase (EC 2.3.3.13). Genes: leuA (HDA30_000810, A0A7W7M326)
  3-methyl-2-oxobutanoate + acetyl-CoA + H2O = (2S)-2-isopropylmalate + CoA + H(+) [RHEA:21524]
Step 2 of 4: 3-isopropylmalate dehydratase (EC 4.2.1.33). Genes: leuD (HDA30_000512, A0A7W7M2P4), leuC (HDA30_000511, A0A7W7M2P8)
  (2R,3S)-3-isopropylmalate = (2S)-2-isopropylmalate [RHEA:32287]
Step 4 of 4: branched-chain-amino-acid transaminase (EC 2.6.1.42). Genes: HDA30_000502 (A0A7W7GMS7)
  L-isoleucine + 2-oxoglutarate = (S)-3-methyl-2-oxopentanoate + L-glutamate [RHEA:24801]
  L-valine + 2-oxoglutarate = 3-methyl-2-oxobutanoate + L-glutamate [RHEA:24813]
  L-leucine + 2-oxoglutarate = 4-methyl-2-oxopentanoate + L-glutamate [RHEA:18321]
